Organism: Solanum lycopersicum
Source: MapMan bin assignment (MapMan store resource 539)

Genes assigned to this bin (3):
- LOC101259361 (arogenate dehydrogenase 2, chloroplastic-like)
- LOC101264432 (arogenate dehydrogenase 1, chloroplastic)
- LOC101259263 (arogenate dehydrogenase 2, chloroplastic)

MapMan bin: Amino acid metabolism > shikimate group amino acid biosynthesis > phenylalanine and tyrosine > arogenate dehydrogenase (ADH)
Identifier: 4.5.2.3
Parent bin: Amino acid metabolism > shikimate group amino acid biosynthesis > phenylalanine and tyrosine
